Organism: Piromyces finnis. Proteins placed by automatic annotation (unreviewed entries).

Sub-pathway: D-glyceraldehyde 3-phosphate and beta-D-fructose 6-phosphate from D-ribose 5-phosphate and D-xylulose 5-phosphate (non-oxidative stage)
Step 2 of 3: transaldolase (EC 2.2.1.2). Genes: BCR36DRAFT_581985 (A0A1Y1VEE9), BCR36DRAFT_580590 (A0A1Y1VJ26)
  D-sedoheptulose 7-phosphate + D-glyceraldehyde 3-phosphate = D-erythrose 4-phosphate + beta-D-fructose 6-phosphate [RHEA:17053]

Sub-pathway: D-xylulose 5-phosphate from D-ribulose 5-phosphate (non-oxidative stage)
Step 1 of 1: ribulose-phosphate 3-epimerase (EC 5.1.3.1). Genes: BCR36DRAFT_332124 (A0A1Y1V3B9)
  D-ribulose 5-phosphate = D-xylulose 5-phosphate [RHEA:13677]

Pathway: pentose phosphate pathway (carbohydrate degradation) in Piromyces finnis.
